Organism: Thermoanaerobacterium saccharolyticum JW/SL-YS485. Proteins placed by automatic annotation (unreviewed entries).

Member: glucuronate isomerase (EC 5.3.1.12). Genes: uxaC (Tsac_0170, I3VRR1)
  D-glucuronate = D-fructuronate [RHEA:13049]
  aldehydo-D-galacturonate = keto-D-tagaturonate [RHEA:27702]
Member: tagaturonate reductase (EC 1.1.1.58). Genes: uxaB (Tsac_0163, I3VRQ4)
  D-altronate + NAD(+) = keto-D-tagaturonate + NADH + H(+) [RHEA:17813]
Member: mannonate dehydratase (EC 4.2.1.8). Genes: uxuA (Tsac_1444, I3VVA6)
  D-mannonate = 2-dehydro-3-deoxy-D-gluconate + H2O [RHEA:20097]

Pathway: pentose and glucuronate interconversion (carbohydrate metabolism) in Thermoanaerobacterium saccharolyticum JW/SL-YS485.
